A KEGG organism pathway
Organism: Sphaerotilus sulfidivorans (Prokaryotes > Bacteria > Betaproteobacteria > Sphaerotilus)
The steps and any description are KEGG's general ones. This genome's genes are matched to them by orthology.

Reaction sequence 1 (genes listed for only part of it):
Step 1: L-Tyrosine <=> 3-(4-Hydroxyphenyl)pyruvate. L-Tyrosine + 2-Oxoglutarate <=> 3-(4-Hydroxyphenyl)pyruvate + L-Glutamate (R00734, EC 2.6.1.57, 2.6.1.9). Catalysed by histidinol-phosphate aminotransferase: EWH46_12380, EWH46_12495; aromatic-amino-acid transaminase: EWH46_13445, EWH46_12880.
Step 2: 3-(4-Hydroxyphenyl)pyruvate => Homogentisate. 3-(4-Hydroxyphenyl)pyruvate + Oxygen <=> Homogentisate + CO2 (R02521, EC 1.13.11.27). Catalysed by 4-hydroxyphenylpyruvate dioxygenase: hppD (EWH46_19900).
Step 3: Homogentisate => 4-Maleylacetoacetate. Reaction R02519. No gene is listed for this step.
Step 4: 4-Maleylacetoacetate <=> 4-Fumarylacetoacetate (R03181, EC 5.2.1.2). Catalysed by maleylacetoacetate isomerase: maiA (EWH46_09610).
Step 5: 4-Fumarylacetoacetate => Acetoacetate + Fumarate. Acetoacetate + Fumarate <=> 4-Fumarylacetoacetate + H2O (R01364, EC 3.7.1.2). Catalysed by fumarylacetoacetase: fahA (EWH46_18940); fumarylacetoacetate (FAA) hydrolase: EWH46_04735.

Further reactions:
  2-Hydroxy-5-carboxymethylmuconate semialdehyde <=> 5-Carboxymethyl-2-hydroxymuconate. 2-Hydroxy-5-carboxymethylmuconate semialdehyde + NAD+ + H2O <=> 5-Carboxymethyl-2-hydroxymuconate + NADH + H+ (R04418, EC 1.1.1.312). Catalysed by 2-hydroxy-4-carboxymuconate semialdehyde hemiacetal dehydrogenase: EWH46_19150.
  3,4-Dihydroxy-L-phenylalanine => Dopamine. 3,4-Dihydroxy-L-phenylalanine <=> Dopamine + CO2 (R02080, EC 4.1.1.28). Catalysed by aromatic-L-amino-acid/L-tryptophan decarboxylase: EWH46_03670.
  L-Tyrosine => Tyramine. L-Tyrosine <=> Tyramine + CO2 (R00736, EC 4.1.1.28). Catalysed by aromatic-L-amino-acid/L-tryptophan decarboxylase: EWH46_03670.
  2,5-Dihydroxybenzoate => Maleylpyruvate. 2,5-Dihydroxybenzoate + Oxygen <=> Maleylpyruvate (R02656, EC 1.13.11.4). Catalysed by gentisate 1,2-dioxygenase: EWH46_00505.
  3-Fumarylpyruvate => Pyruvate + Fumarate. 3-Fumarylpyruvate + H2O <=> Fumarate + Pyruvate (R01085, EC 3.7.1.20). Catalysed by fumarylpyruvate hydrolase: EWH46_00510.
  2-Hydroxy-5-carboxymethylmuconate semialdehyde <=> 5-Carboxymethyl-2-hydroxymuconate. 2-Hydroxy-5-carboxymethylmuconate semialdehyde + NADP+ + H2O <=> 5-Carboxymethyl-2-hydroxymuconate + NADPH + H+ (R04419, EC 1.1.1.312). Catalysed by 2-hydroxy-4-carboxymuconate semialdehyde hemiacetal dehydrogenase: EWH46_19150.
  Succinate semialdehyde => Succinate. Succinate semialdehyde + NAD+ + H2O <=> Succinate + NADH + H+ (R00713, EC 1.2.1.16). Catalysed by succinate-semialdehyde dehydrogenase / glutarate-semialdehyde dehydrogenase: EWH46_07700.
  Succinate semialdehyde => Succinate. Succinate semialdehyde + NADP+ + H2O <=> Succinate + NADPH + H+ (R00714, EC 1.2.1.16, 1.2.1.79). Catalysed by succinate-semialdehyde dehydrogenase / glutarate-semialdehyde dehydrogenase: EWH46_07700.
  3,4-Dihydroxyphenylethyleneglycol <=> 3,4-Dihydroxymandelaldehyde. 3,4-Dihydroxyphenylethyleneglycol + NAD+ <=> 3,4-Dihydroxymandelaldehyde + NADH + H+ (R04880, EC 1.1.1.1). Catalysed by S-(hydroxymethyl)glutathione dehydrogenase / alcohol dehydrogenase: EWH46_19225.

The pathway described above: Tyrosine metabolism - Sphaerotilus sulfidivorans
KEGG pathway snn00350
Class: Metabolism > Amino acid metabolism
